Chloroalkane and chloroalkene degradation - Qipengyuania profunda
KEGG pathway qpr00625
Organism: Qipengyuania profunda (Prokaryotes > Bacteria > Alphaproteobacteria > Qipengyuania)
Derived from the reference map by orthology, which does not show that the pathway is active here.
Only part of this genome's gene assignments is listed here.
Class: Metabolism > Xenobiotics biodegradation and metabolism

[Reactions]
* Chloroacetaldehyde => Chloroacetic acid. Chloroacetaldehyde + NAD+ + H2O <=> Chloroacetic acid + NADH + H+ (R05286, EC 1.2.1.3). Catalysed by aldehyde dehydrogenase (NAD+): SD421_15795.
* trans-3-Chloro-2-propene-1-ol => trans-3-Chloroallyl aldehyde. trans-3-Chloro-2-propene-1-ol + NAD+ <=> trans-3-Chloroallyl aldehyde + NADH + H+ (R05233, EC 1.1.1.1). Catalysed by S-(hydroxymethyl)glutathione dehydrogenase / alcohol dehydrogenase: SD421_00150, SD421_00740, SD421_05200, SD421_05985.
* trans-3-Chloroallyl aldehyde => trans-3-Chloroacrylic acid. trans-3-Chloroallyl aldehyde + H2O <=> trans-3-Chloroacrylic acid + 2 H+ (R05237, EC 1.2.1.3). Catalysed by aldehyde dehydrogenase (NAD+): SD421_15795.
* cis-3-Chloro-2-propene-1-ol => cis-3-Chloroallyl aldehyde. cis-3-Chloro-2-propene-1-ol + NAD+ <=> cis-3-Chloroallyl aldehyde + NADH + H+ (R05234, EC 1.1.1.1). Catalysed by S-(hydroxymethyl)glutathione dehydrogenase / alcohol dehydrogenase: SD421_00150, SD421_00740, SD421_05200, SD421_05985.
* cis-3-Chloroallyl aldehyde => cis-3-Chloroacrylic acid. cis-3-Chloroallyl aldehyde + H2O <=> cis-3-Chloroacrylic acid + 2 H+ (R05238, EC 1.2.1.3). Catalysed by aldehyde dehydrogenase (NAD+): SD421_15795.
